Organism: Davidia involucrata
Source: MapMan bin assignment (PLAZA 5.0)

Phospholipid flippase complex (24):
Dinv00507, Dinv02916, Dinv04013, Dinv04805, Dinv06070, Dinv06072, Dinv06872, Dinv06874, Dinv16544, Dinv16545, Dinv16970, Dinv19574, Dinv23910, Dinv24590, Dinv24937, Dinv25352, Dinv27421, Dinv28247, Dinv31147, Dinv33483, Dinv35073, Dinv37895, Dinv38605, Dinv42462

MapMan bin: Solute transport > primary active transport > P-type ATPase superfamily > P4 family
Identifier: 24.1.2.4
Parent bin: Solute transport > primary active transport > P-type ATPase superfamily
Child terms with annotated genes: Solute transport > primary active transport > P-type ATPase superfamily > P4 family > phospholipid flippase complex (24)
